Organism: Salix purpurea
Source: PlantRegMap
Method: promoter scan with the factor's binding motif, no further support

Genes with the motif in their promoter (948):
SapurV1A.0016s0950, SapurV1A.0932s0090, SapurV1A.0041s0590, SapurV1A.0342s0210, SapurV1A.3228s0010, SapurV1A.0313s0160, SapurV1A.0153s0420, SapurV1A.2011s0030, SapurV1A.0748s0020, SapurV1A.0279s0310, SapurV1A.0111s0250, SapurV1A.0504s0140, SapurV1A.0065s0070, SapurV1A.2195s0020, SapurV1A.0533s0170, SapurV1A.0092s0600, SapurV1A.0380s0140, SapurV1A.0055s0240, SapurV1A.1579s0050, SapurV1A.1599s0040, SapurV1A.0244s0060, SapurV1A.5023s0010, SapurV1A.1001s0060, SapurV1A.0116s0100, SapurV1A.3489s0010,
SapurV1A.1810s0030, SapurV1A.2057s0020, SapurV1A.0964s0080, SapurV1A.0023s0780, SapurV1A.0194s0090, SapurV1A.0207s0080, SapurV1A.0310s0010, SapurV1A.0948s0040, SapurV1A.0071s0010, SapurV1A.0445s0050, SapurV1A.0014s1270, SapurV1A.0159s0300, SapurV1A.0770s0140, SapurV1A.1078s0150, SapurV1A.1107s0060, SapurV1A.1394s0060, SapurV1A.0359s0280, SapurV1A.0422s0150, SapurV1A.0896s0140, SapurV1A.0085s0350, SapurV1A.1444s0010, SapurV1A.0782s0100, SapurV1A.0488s0150, SapurV1A.0027s0300, SapurV1A.0766s0040,
SapurV1A.0728s0180, SapurV1A.0009s0310, SapurV1A.0969s0040, SapurV1A.0052s0380, SapurV1A.0008s1080, SapurV1A.3678s0010, SapurV1A.0122s0510, SapurV1A.0739s0070, SapurV1A.0009s1140, SapurV1A.0708s0160, SapurV1A.0064s0250, SapurV1A.1241s0020, SapurV1A.0933s0060, SapurV1A.0465s0160, SapurV1A.3328s0020, SapurV1A.2959s0010, SapurV1A.2319s0020, SapurV1A.0289s0410, SapurV1A.0023s0090, SapurV1A.0915s0070, SapurV1A.0533s0030, SapurV1A.0595s0050, SapurV1A.0079s0180, SapurV1A.1759s0040, SapurV1A.0037s0600,
SapurV1A.0404s0050, SapurV1A.0094s0340, SapurV1A.1870s0070, SapurV1A.0294s0140, SapurV1A.0066s0230, SapurV1A.1501s0040, SapurV1A.0571s0090, SapurV1A.1305s0080, SapurV1A.1458s0050, SapurV1A.1468s0040, SapurV1A.0539s0110, SapurV1A.0070s0210, SapurV1A.0607s0020, SapurV1A.0337s0120, SapurV1A.0081s0690, SapurV1A.0064s0010, SapurV1A.1701s0030, SapurV1A.4162s0010, SapurV1A.0071s0700, SapurV1A.0027s0430, SapurV1A.0466s0090, SapurV1A.1670s0050, SapurV1A.1610s0070, SapurV1A.0948s0050, SapurV1A.0011s0290,
SapurV1A.0001s2060, SapurV1A.0450s0140, SapurV1A.1022s0100, SapurV1A.0781s0030, SapurV1A.1412s0140, SapurV1A.3737s0010, SapurV1A.1960s0010, SapurV1A.3115s0010, SapurV1A.0004s0750, SapurV1A.0593s0170, SapurV1A.0237s0050, SapurV1A.0836s0050, SapurV1A.0182s0080, SapurV1A.1413s0040, SapurV1A.0045s0500, SapurV1A.1654s0010, SapurV1A.3608s0010, SapurV1A.0574s0060, SapurV1A.0077s0300, SapurV1A.0156s0020, SapurV1A.0053s0190, SapurV1A.0226s0150, SapurV1A.0087s0280, SapurV1A.0356s0330, SapurV1A.0451s0060,
SapurV1A.0038s0910, SapurV1A.0279s0090, SapurV1A.0837s0010, SapurV1A.0622s0170, SapurV1A.5201s0010, SapurV1A.1065s0030, SapurV1A.0425s0080, SapurV1A.2209s0020, SapurV1A.2173s0020, SapurV1A.3002s0010, SapurV1A.0181s0220, SapurV1A.0971s0180, SapurV1A.1059s0090, SapurV1A.0059s0160, SapurV1A.0357s0110, SapurV1A.0433s0210, SapurV1A.1157s0020, SapurV1A.0122s0590, SapurV1A.0554s0120, SapurV1A.0394s0280, SapurV1A.0005s0210, SapurV1A.0067s0130, SapurV1A.0332s0210, SapurV1A.4112s0020, SapurV1A.1114s0050,
SapurV1A.0053s0340, SapurV1A.1262s0010, SapurV1A.0129s0450, SapurV1A.0436s0040, SapurV1A.0225s0130, SapurV1A.0664s0010, SapurV1A.0660s0110, SapurV1A.0144s0170, SapurV1A.0147s0310, SapurV1A.0089s0210, SapurV1A.0550s0260, SapurV1A.3409s0030, SapurV1A.0125s0050, SapurV1A.1226s0080, SapurV1A.1283s0010, SapurV1A.1022s0030, SapurV1A.0831s0090, SapurV1A.0011s0550, SapurV1A.0185s0100, SapurV1A.0266s0340, SapurV1A.4675s0020, SapurV1A.0147s0190, SapurV1A.1632s0040, SapurV1A.0010s1240, SapurV1A.1777s0020,
SapurV1A.0917s0120, SapurV1A.1079s0060, SapurV1A.0545s0030, SapurV1A.1335s0010, SapurV1A.3207s0020, SapurV1A.7624s0010, SapurV1A.1456s0040, SapurV1A.0273s0200, SapurV1A.0524s0160, SapurV1A.0287s0030, SapurV1A.0485s0110, SapurV1A.0153s0210, SapurV1A.0403s0050, SapurV1A.0024s0560, SapurV1A.1553s0020, SapurV1A.0595s0170, SapurV1A.0111s0270, SapurV1A.1265s0050, SapurV1A.0615s0210, SapurV1A.0016s0830, SapurV1A.0537s0190, SapurV1A.0897s0020, SapurV1A.1164s0060, SapurV1A.2523s0010, SapurV1A.3489s0020,
SapurV1A.3210s0030, SapurV1A.0184s0180, SapurV1A.0997s0020, SapurV1A.0053s0620, SapurV1A.0366s0020, SapurV1A.1472s0130, SapurV1A.1787s0020, SapurV1A.1368s0030, SapurV1A.1212s0100, SapurV1A.0152s0280, SapurV1A.0956s0130, SapurV1A.0088s0070, SapurV1A.0272s0010, SapurV1A.0035s0170, SapurV1A.1979s0040, SapurV1A.1792s0010, SapurV1A.1210s0010, SapurV1A.0667s0100, SapurV1A.0172s0240, SapurV1A.0275s0060, SapurV1A.0919s0040, SapurV1A.0066s0410, SapurV1A.1719s0040, SapurV1A.1455s0050, SapurV1A.0910s0040,
SapurV1A.1137s0030, SapurV1A.0166s0370, SapurV1A.0081s0560, SapurV1A.0076s0130, SapurV1A.1119s0010, SapurV1A.4300s0010, SapurV1A.0173s0100, SapurV1A.2209s0010, SapurV1A.0901s0090, SapurV1A.0002s0480, SapurV1A.1353s0010, SapurV1A.0080s0260, SapurV1A.0622s0120, SapurV1A.0643s0070, SapurV1A.0078s0320, SapurV1A.1761s0020, SapurV1A.0154s0050, SapurV1A.0721s0080, SapurV1A.0014s0290, SapurV1A.0268s0280, SapurV1A.0236s0040, SapurV1A.0280s0250, SapurV1A.0248s0410, SapurV1A.0050s0700, SapurV1A.0681s0110,
SapurV1A.0130s0200, SapurV1A.0468s0140, SapurV1A.1024s0040, SapurV1A.0165s0220, SapurV1A.0587s0140, SapurV1A.1472s0030, SapurV1A.0056s0550, SapurV1A.0458s0060, SapurV1A.0012s0950, SapurV1A.1234s0030, SapurV1A.0079s0170, SapurV1A.2187s0020, SapurV1A.0339s0080, SapurV1A.0005s0750, SapurV1A.0433s0200, SapurV1A.0377s0120, SapurV1A.0425s0100, SapurV1A.0027s0690, SapurV1A.0205s0200, SapurV1A.0053s0030, SapurV1A.0052s0720, SapurV1A.0025s0170, SapurV1A.0152s0050, SapurV1A.0962s0050, SapurV1A.3209s0020,
SapurV1A.1109s0010, SapurV1A.3150s0010, SapurV1A.0206s0210, SapurV1A.0077s0370, SapurV1A.0775s0060, SapurV1A.1547s0030, SapurV1A.0925s0080, SapurV1A.3877s0020, SapurV1A.0735s0010, SapurV1A.0191s0260, SapurV1A.0001s1550, SapurV1A.0081s0630, SapurV1A.0131s0020, SapurV1A.2391s0020, SapurV1A.0056s0510, SapurV1A.0234s0180, SapurV1A.0016s1050, SapurV1A.0599s0050, SapurV1A.8294s0010, SapurV1A.2994s0010, SapurV1A.1827s0030, SapurV1A.1423s0010, SapurV1A.0055s0280, SapurV1A.0165s0040, SapurV1A.0417s0280,
SapurV1A.0568s0060, SapurV1A.4105s0010, SapurV1A.0430s0220, SapurV1A.0015s0250, SapurV1A.0079s0520, SapurV1A.1124s0060, SapurV1A.0545s0010, SapurV1A.0498s0260, SapurV1A.0163s0430, SapurV1A.1964s0010, SapurV1A.0013s0170, SapurV1A.0199s0350, SapurV1A.0636s0150, SapurV1A.0710s0120, SapurV1A.1043s0050, SapurV1A.1257s0050, SapurV1A.0367s0250, SapurV1A.0070s0040, SapurV1A.0261s0290, SapurV1A.0527s0190, SapurV1A.0190s0210, SapurV1A.0147s0350, SapurV1A.0054s0630, SapurV1A.0064s0400, SapurV1A.0577s0190,
SapurV1A.0003s0510, SapurV1A.0011s0780, SapurV1A.0045s0650, SapurV1A.0016s0500, SapurV1A.3029s0020, SapurV1A.0326s0230, SapurV1A.0315s0030, SapurV1A.0417s0260, SapurV1A.0441s0010, SapurV1A.0085s0550, SapurV1A.1094s0020, SapurV1A.0384s0230, SapurV1A.0014s0850, SapurV1A.0323s0180, SapurV1A.1606s0050, SapurV1A.1010s0040, SapurV1A.0181s0210, SapurV1A.0207s0190, SapurV1A.0289s0400, SapurV1A.3169s0010, SapurV1A.0067s0550, SapurV1A.3111s0010, SapurV1A.0812s0120, SapurV1A.0885s0080, SapurV1A.0439s0070,
SapurV1A.0415s0240, SapurV1A.1092s0050, SapurV1A.0640s0120, SapurV1A.1035s0070, SapurV1A.0612s0080, SapurV1A.0514s0140, SapurV1A.0197s0350, SapurV1A.0007s0100, SapurV1A.0203s0020, SapurV1A.0050s0730, SapurV1A.1349s0030, SapurV1A.1117s0020, SapurV1A.0468s0220, SapurV1A.0005s1240, SapurV1A.0188s0040, SapurV1A.1551s0040, SapurV1A.0970s0030, SapurV1A.0218s0050, SapurV1A.0060s0580, SapurV1A.0176s0110, SapurV1A.0004s0760, SapurV1A.0005s0760, SapurV1A.0598s0020, SapurV1A.0167s0110, SapurV1A.0306s0080,
SapurV1A.0244s0150, SapurV1A.0738s0010, SapurV1A.0089s0010, SapurV1A.1135s0080, SapurV1A.2965s0010, SapurV1A.0835s0150, SapurV1A.0001s1300, SapurV1A.3571s0020, SapurV1A.0052s0070, SapurV1A.0402s0010, SapurV1A.0326s0070, SapurV1A.0248s0230, SapurV1A.0676s0030, SapurV1A.0239s0320, SapurV1A.3891s0010, SapurV1A.0216s0300, SapurV1A.1745s0030, SapurV1A.0250s0040, SapurV1A.0744s0110, SapurV1A.0348s0020, SapurV1A.0111s0410, SapurV1A.0097s0170, SapurV1A.1018s0140, SapurV1A.0281s0090, SapurV1A.1112s0010,
SapurV1A.0068s0280, SapurV1A.1030s0100, SapurV1A.0677s0170, SapurV1A.0294s0190, SapurV1A.0588s0170, SapurV1A.2835s0020, SapurV1A.0311s0110, SapurV1A.5528s0020, SapurV1A.0870s0040, SapurV1A.0653s0030, SapurV1A.0482s0070, SapurV1A.0198s0050, SapurV1A.0218s0070, SapurV1A.0048s0560, SapurV1A.0136s0140, SapurV1A.0191s0210, SapurV1A.1535s0060, SapurV1A.1801s0050, SapurV1A.0276s0010, SapurV1A.0013s1060, SapurV1A.0994s0040, SapurV1A.0340s0170, SapurV1A.0003s0980, SapurV1A.0846s0190, SapurV1A.0868s0010,
SapurV1A.1439s0010, SapurV1A.0199s0070, SapurV1A.0871s0070, SapurV1A.1362s0050, SapurV1A.1240s0010, SapurV1A.0063s0130, SapurV1A.0001s1320, SapurV1A.1809s0070, SapurV1A.1602s0010, SapurV1A.0561s0320, SapurV1A.1410s0010, SapurV1A.0508s0110, SapurV1A.1683s0100, SapurV1A.1159s0060, SapurV1A.0733s0120, SapurV1A.0205s0310, SapurV1A.0880s0080, SapurV1A.3134s0010, SapurV1A.0014s0160, SapurV1A.0490s0020, SapurV1A.0035s0380, SapurV1A.1090s0020, SapurV1A.0726s0030, SapurV1A.0805s0050, SapurV1A.0124s0110,
SapurV1A.0139s0120, SapurV1A.0002s0920, SapurV1A.2206s0010, SapurV1A.0205s0350, SapurV1A.0493s0140, SapurV1A.0594s0200, SapurV1A.0709s0210, SapurV1A.0085s0530, SapurV1A.0051s0090, SapurV1A.0011s0730, SapurV1A.0064s0440, SapurV1A.0445s0150, SapurV1A.0581s0070, SapurV1A.3122s0010, SapurV1A.0057s0240, SapurV1A.0554s0160, SapurV1A.1237s0110, SapurV1A.0284s0090, SapurV1A.1318s0010, SapurV1A.0001s2920, SapurV1A.0725s0050, SapurV1A.0523s0010, SapurV1A.0016s0440, SapurV1A.0215s0390, SapurV1A.0009s0260,
SapurV1A.1511s0010, SapurV1A.0985s0170, SapurV1A.0127s0020, SapurV1A.2742s0010, SapurV1A.0018s0620, SapurV1A.4022s0010, SapurV1A.1499s0040, SapurV1A.0316s0280, SapurV1A.1062s0060, SapurV1A.0910s0030, SapurV1A.2077s0030, SapurV1A.0201s0220, SapurV1A.1131s0040, SapurV1A.0448s0070, SapurV1A.1221s0010, SapurV1A.4200s0010, SapurV1A.0234s0110, SapurV1A.0250s0250, SapurV1A.0034s0660, SapurV1A.0124s0450, SapurV1A.1124s0130, SapurV1A.0419s0140, SapurV1A.0577s0180, SapurV1A.0648s0110, SapurV1A.3847s0010,
SapurV1A.5672s0010, SapurV1A.7727s0010, SapurV1A.0395s0180, SapurV1A.2810s0040, SapurV1A.0115s0480, SapurV1A.0062s0200, SapurV1A.0193s0160, SapurV1A.1257s0070, SapurV1A.0016s0780, SapurV1A.0114s0350, SapurV1A.1461s0060, SapurV1A.0287s0250, SapurV1A.0036s0080, SapurV1A.1640s0080, SapurV1A.3194s0010, SapurV1A.0056s0300, SapurV1A.0070s0610, SapurV1A.0419s0240, SapurV1A.0307s0070, SapurV1A.0609s0110, SapurV1A.1111s0040, SapurV1A.0074s0290, SapurV1A.0035s0220, SapurV1A.0792s0120, SapurV1A.1202s0150,
SapurV1A.0050s0070, SapurV1A.0634s0110, SapurV1A.1140s0040, SapurV1A.0372s0020, SapurV1A.2044s0030, SapurV1A.0488s0140, SapurV1A.1090s0060, SapurV1A.0975s0020, SapurV1A.0629s0220, SapurV1A.0009s0070, SapurV1A.0738s0050, SapurV1A.0068s0690, SapurV1A.0993s0090, SapurV1A.0352s0110, SapurV1A.0566s0200, SapurV1A.0280s0080, SapurV1A.0256s0250, SapurV1A.3292s0010, SapurV1A.0135s0400, SapurV1A.0009s0560, SapurV1A.0775s0200, SapurV1A.0052s0150, SapurV1A.4381s0020, SapurV1A.0488s0170, SapurV1A.0721s0090,
SapurV1A.0047s0560, SapurV1A.0450s0130, SapurV1A.1982s0020, SapurV1A.0042s0080, SapurV1A.0588s0060, SapurV1A.0848s0010, SapurV1A.0090s0040, SapurV1A.0199s0310, SapurV1A.0888s0160, SapurV1A.1076s0050, SapurV1A.0070s0690, SapurV1A.0561s0200, SapurV1A.1853s0050, SapurV1A.0607s0200, SapurV1A.0424s0200, SapurV1A.0160s0100, SapurV1A.0136s0200, SapurV1A.0219s0410, SapurV1A.0913s0030, SapurV1A.0089s0190, SapurV1A.0682s0040, SapurV1A.0782s0080, SapurV1A.0054s0070, SapurV1A.0048s0780, SapurV1A.0008s0590,
SapurV1A.0415s0150, SapurV1A.0119s0320, SapurV1A.2121s0020, SapurV1A.0019s0420, SapurV1A.0326s0410, SapurV1A.0398s0150, SapurV1A.0219s0120, SapurV1A.0354s0310, SapurV1A.0856s0060, SapurV1A.0310s0150, SapurV1A.1305s0020, SapurV1A.1798s0010, SapurV1A.0020s0430, SapurV1A.0016s0650, SapurV1A.0088s0330, SapurV1A.0402s0060, SapurV1A.0356s0160, SapurV1A.1234s0040, SapurV1A.1673s0010, SapurV1A.3122s0020, SapurV1A.0417s0250, SapurV1A.0826s0010, SapurV1A.0290s0180, SapurV1A.0168s0110, SapurV1A.1747s0030,
SapurV1A.1124s0160, SapurV1A.2319s0030, SapurV1A.0061s0640, SapurV1A.1068s0070, SapurV1A.0039s0070, SapurV1A.0247s0210, SapurV1A.1994s0030, SapurV1A.1192s0050, SapurV1A.4733s0010, SapurV1A.0027s0830, SapurV1A.0095s0630, SapurV1A.0543s0090, SapurV1A.0805s0030, SapurV1A.0200s0090, SapurV1A.0402s0180, SapurV1A.0618s0150, SapurV1A.1049s0050, SapurV1A.0252s0020, SapurV1A.0311s0240, SapurV1A.1671s0050, SapurV1A.0102s0060, SapurV1A.0208s0010, SapurV1A.2871s0010, SapurV1A.0038s0730, SapurV1A.0439s0060,
SapurV1A.0038s0550, SapurV1A.0699s0280, SapurV1A.1692s0010, SapurV1A.0093s0650, SapurV1A.0739s0100, SapurV1A.0445s0200, SapurV1A.0102s0430, SapurV1A.0303s0110, SapurV1A.1117s0040, SapurV1A.0018s0750, SapurV1A.0291s0040, SapurV1A.1891s0010, SapurV1A.0404s0200, SapurV1A.2548s0020, SapurV1A.0147s0490, SapurV1A.2218s0020, SapurV1A.0292s0120, SapurV1A.0036s0460, SapurV1A.0036s0450, SapurV1A.0876s0070, SapurV1A.1082s0070, SapurV1A.0925s0030, SapurV1A.0014s0350, SapurV1A.0049s0130, SapurV1A.0135s0410,
SapurV1A.0807s0030, SapurV1A.0106s0110, SapurV1A.0149s0260, SapurV1A.0081s0390, SapurV1A.0811s0080, SapurV1A.0076s0430, SapurV1A.0275s0170, SapurV1A.0750s0140, SapurV1A.2400s0010, SapurV1A.2242s0030, SapurV1A.0845s0100, SapurV1A.1814s0040, SapurV1A.0293s0200, SapurV1A.0424s0040, SapurV1A.1005s0040, SapurV1A.1622s0080, SapurV1A.0604s0190, SapurV1A.1305s0010, SapurV1A.1407s0030, SapurV1A.1431s0020, SapurV1A.0879s0040, SapurV1A.0282s0030, SapurV1A.0049s0290, SapurV1A.0223s0070, SapurV1A.0654s0030,
SapurV1A.1055s0100, SapurV1A.0138s0010, SapurV1A.0193s0100, SapurV1A.1318s0100, SapurV1A.0014s0860, SapurV1A.0001s2530, SapurV1A.1032s0070, SapurV1A.0964s0040, SapurV1A.0298s0220, SapurV1A.0052s0890, SapurV1A.0589s0180, SapurV1A.0128s0370, SapurV1A.0425s0110, SapurV1A.2539s0010, SapurV1A.0738s0110, SapurV1A.3151s0020, SapurV1A.1305s0060, SapurV1A.0038s0600, SapurV1A.0052s0160, SapurV1A.0007s0290, SapurV1A.0902s0040, SapurV1A.0436s0160, SapurV1A.0135s0040, SapurV1A.0489s0080, SapurV1A.0136s0050,
SapurV1A.1551s0010, SapurV1A.0797s0080, SapurV1A.0398s0140, SapurV1A.0006s1070, SapurV1A.0088s0110, SapurV1A.0193s0120, SapurV1A.0111s0360, SapurV1A.0019s0360, SapurV1A.0078s0020, SapurV1A.0005s0310, SapurV1A.0823s0140, SapurV1A.0001s0390, SapurV1A.0910s0070, SapurV1A.0090s0020, SapurV1A.2389s0030, SapurV1A.0014s0240, SapurV1A.0117s0080, SapurV1A.2883s0010, SapurV1A.0869s0130, SapurV1A.1714s0020, SapurV1A.0326s0390, SapurV1A.0433s0220, SapurV1A.0195s0230, SapurV1A.0081s0030, SapurV1A.6275s0010,
SapurV1A.0704s0040, SapurV1A.0213s0240, SapurV1A.0145s0110, SapurV1A.1094s0010, SapurV1A.0229s0130, SapurV1A.1242s0050, SapurV1A.0273s0160, SapurV1A.0253s0290, SapurV1A.1195s0050, SapurV1A.0071s0630, SapurV1A.0057s0040, SapurV1A.1356s0130, SapurV1A.0406s0050, SapurV1A.0055s0430, SapurV1A.0019s0270, SapurV1A.0036s0840, SapurV1A.0223s0060, SapurV1A.0167s0260, SapurV1A.0245s0100, SapurV1A.0205s0390, SapurV1A.0195s0220, SapurV1A.1158s0070, SapurV1A.0376s0100, SapurV1A.0953s0020, SapurV1A.2988s0010,
SapurV1A.0072s0090, SapurV1A.1182s0100, SapurV1A.2443s0010, SapurV1A.2121s0030, SapurV1A.0306s0320, SapurV1A.0097s0240, SapurV1A.3905s0010, SapurV1A.0253s0280, SapurV1A.0682s0150, SapurV1A.0097s0020, SapurV1A.0118s0110, SapurV1A.4147s0010, SapurV1A.0051s0250, SapurV1A.0806s0040, SapurV1A.0689s0060, SapurV1A.0059s0760, SapurV1A.0142s0450, SapurV1A.0052s0580, SapurV1A.0189s0260, SapurV1A.0222s0280, SapurV1A.0805s0020, SapurV1A.0615s0170, SapurV1A.0111s0400, SapurV1A.0065s0700, SapurV1A.0159s0310,
SapurV1A.0783s0090, SapurV1A.0001s1310, SapurV1A.0362s0040, SapurV1A.0202s0020, SapurV1A.0186s0450, SapurV1A.0733s0060, SapurV1A.0376s0240, SapurV1A.0027s0380, SapurV1A.1821s0020, SapurV1A.0319s0190, SapurV1A.1068s0080, SapurV1A.0964s0110, SapurV1A.0373s0050, SapurV1A.0777s0050, SapurV1A.2935s0020, SapurV1A.0244s0210, SapurV1A.1173s0040, SapurV1A.1303s0070, SapurV1A.0198s0100, SapurV1A.0539s0080, SapurV1A.0085s0240, SapurV1A.0618s0170, SapurV1A.0244s0170, SapurV1A.0040s0220, SapurV1A.0115s0200,
SapurV1A.0561s0190, SapurV1A.0176s0340, SapurV1A.0085s0260, SapurV1A.0326s0240, SapurV1A.0595s0150, SapurV1A.0404s0290, SapurV1A.0682s0010, SapurV1A.0084s0040, SapurV1A.0073s0200, SapurV1A.0036s0990, SapurV1A.0206s0010, SapurV1A.0706s0150, SapurV1A.0945s0100, SapurV1A.0477s0140, SapurV1A.0237s0300, SapurV1A.1398s0030, SapurV1A.3576s0010, SapurV1A.2028s0060, SapurV1A.0860s0160, SapurV1A.0174s0290, SapurV1A.0077s0380, SapurV1A.0233s0300, SapurV1A.2137s0030, SapurV1A.0436s0060, SapurV1A.0264s0290,
SapurV1A.1305s0030, SapurV1A.0351s0070, SapurV1A.0752s0080, SapurV1A.0670s0050, SapurV1A.0533s0160, SapurV1A.0798s0180, SapurV1A.0241s0080, SapurV1A.0557s0210, SapurV1A.0015s0420, SapurV1A.2282s0020, SapurV1A.0539s0070, SapurV1A.0072s0190, SapurV1A.1511s0020, SapurV1A.0800s0050, SapurV1A.0411s0130, SapurV1A.0327s0070, SapurV1A.0491s0160, SapurV1A.1034s0010, SapurV1A.0622s0140, SapurV1A.0217s0210, SapurV1A.3270s0010, SapurV1A.0088s0320, SapurV1A.0993s0020, SapurV1A.0302s0090, SapurV1A.0179s0140,
SapurV1A.0213s0360, SapurV1A.0051s0520, SapurV1A.1420s0050, SapurV1A.0933s0160, SapurV1A.0858s0080, SapurV1A.0044s0700, SapurV1A.0214s0110, SapurV1A.0542s0210, SapurV1A.3120s0010, SapurV1A.0036s0530, SapurV1A.0051s0320, SapurV1A.0009s0300, SapurV1A.0110s0140, SapurV1A.0386s0270, SapurV1A.0523s0060, SapurV1A.0661s0070, SapurV1A.0072s0240, SapurV1A.0176s0290, SapurV1A.1225s0040, SapurV1A.0247s0050, SapurV1A.0863s0070, SapurV1A.1551s0020, SapurV1A.0003s0360, SapurV1A.0816s0060, SapurV1A.0248s0340,
SapurV1A.0051s0310, SapurV1A.1233s0070, SapurV1A.0766s0180, SapurV1A.0052s0540, SapurV1A.0089s0020, SapurV1A.2566s0010, SapurV1A.1652s0010, SapurV1A.3781s0010, SapurV1A.0694s0030, SapurV1A.0303s0050, SapurV1A.1446s0070, SapurV1A.0171s0060, SapurV1A.0076s0550, SapurV1A.0642s0080, SapurV1A.0149s0200, SapurV1A.0006s0200, SapurV1A.0468s0210, SapurV1A.0050s0300, SapurV1A.4457s0010, SapurV1A.0707s0010, SapurV1A.0142s0180, SapurV1A.0021s0490, SapurV1A.0037s0570, SapurV1A.1200s0090, SapurV1A.0923s0080,
SapurV1A.0055s0060, SapurV1A.1119s0020, SapurV1A.0011s0500, SapurV1A.0231s0390, SapurV1A.0170s0100, SapurV1A.2745s0010, SapurV1A.0137s0200, SapurV1A.0960s0060, SapurV1A.0436s0070, SapurV1A.1446s0080, SapurV1A.3612s0010, SapurV1A.0159s0330, SapurV1A.0037s0030, SapurV1A.2011s0020, SapurV1A.0086s0500, SapurV1A.1971s0030, SapurV1A.0020s0500, SapurV1A.0044s0390, SapurV1A.0026s0240, SapurV1A.0647s0180, SapurV1A.0073s0020, SapurV1A.0368s0020, SapurV1A.0239s0230, SapurV1A.0143s0080, SapurV1A.0233s0320,
SapurV1A.0029s0100, SapurV1A.0767s0120, SapurV1A.1111s0060, SapurV1A.0332s0230, SapurV1A.0775s0230, SapurV1A.1959s0010, SapurV1A.0629s0160, SapurV1A.0372s0040, SapurV1A.0041s0160, SapurV1A.0027s0470, SapurV1A.0202s0360, SapurV1A.0729s0120, SapurV1A.3384s0010, SapurV1A.2489s0010, SapurV1A.0070s0380, SapurV1A.1376s0060, SapurV1A.3036s0010, SapurV1A.0316s0210, SapurV1A.0727s0140, SapurV1A.0095s0480, SapurV1A.0224s0040, SapurV1A.1010s0030, SapurV1A.0076s0270

Regulon: SapurV1A.0133s0050 targets
